L-lysine biosynthesis via DAP pathway in Corynebacterium ureicelerivorans

Class: Amino-acid biosynthesis. Proteins placed by automatic annotation (unreviewed entries).

Sub-pathway: (S)-tetrahydrodipicolinate from L-aspartate
Step 1 of 4: aspartate kinase (EC 2.7.2.4). Genes: CUREI_00620 (A0A077HIQ3)
  L-aspartate + ATP = 4-phospho-L-aspartate + ADP [RHEA:23776]
Step 2 of 4: aspartate-semialdehyde dehydrogenase (EC 1.2.1.11). Genes: asd (CUREI_00625, A0A077HIC2)
  L-aspartate 4-semialdehyde + phosphate + NADP(+) = 4-phospho-L-aspartate + NADPH + H(+) [RHEA:24284]
Step 3 of 4: 4-hydroxy-tetrahydrodipicolinate synthase (EC 4.3.3.7). Genes: dapA (CUREI_07235, A0A077HJ34)
  L-aspartate 4-semialdehyde + pyruvate = (2S,4S)-4-hydroxy-2,3,4,5-tetrahydrodipicolinate + H2O + H(+) [RHEA:34171]
Step 4 of 4: 4-hydroxy-tetrahydrodipicolinate reductase (EC 1.17.1.8). Genes: dapB (CUREI_07245, A0A077HLE7)
  (S)-2,3,4,5-tetrahydrodipicolinate + NAD(+) + H2O = (2S,4S)-4-hydroxy-2,3,4,5-tetrahydrodipicolinate + NADH + H(+) [RHEA:35323]
  (S)-2,3,4,5-tetrahydrodipicolinate + NADP(+) + H2O = (2S,4S)-4-hydroxy-2,3,4,5-tetrahydrodipicolinate + NADPH + H(+) [RHEA:35331]

Sub-pathway: LL-2,6-diaminopimelate from (S)-tetrahydrodipicolinate (succinylase route)
Step 1 of 3: 2,3,4,5-tetrahydropyridine-2,6-dicarboxylate N-succinyltransferase (EC 2.3.1.117). Genes: dapD (CUREI_04680, A0A077HJM5)
  (S)-2,3,4,5-tetrahydrodipicolinate + succinyl-CoA + H2O = (S)-2-succinylamino-6-oxoheptanedioate + CoA [RHEA:17325]

Sub-pathway: DL-2,6-diaminopimelate from LL-2,6-diaminopimelate
Step 1 of 1: diaminopimelate epimerase (EC 5.1.1.7). Genes: dapF (CUREI_07115, A0A077HLD1)
  (2S,6S)-2,6-diaminopimelate = meso-2,6-diaminopimelate [RHEA:15393]

Sub-pathway: L-lysine from DL-2,6-diaminopimelate
Step 1 of 1: diaminopimelate decarboxylase (EC 4.1.1.20). Genes: lysA (CUREI_04990, A0A077HKA7)
  meso-2,6-diaminopimelate + H(+) = L-lysine + CO2 [RHEA:15101]
